Pentose phosphate pathway in Salinimonas sediminis N102

Genome GCF_003429285.1 (Gammaproteobacteria); 7 of 8 orthologous groups present.

- Zwf, Glucose-6-phosphate dehydrogenase (COG0364; EC 1.1.1.49): D0Y50_RS10985 (WP_108567236.1, 497 aa)
  D-glucose 6-phosphate + NADP(+) = 6-phospho-D-glucono-1,5-lactone + NADPH + H(+)
- Pgl, 6-phosphogluconolactonase (COG0363; EC 3.1.1.31): D0Y50_RS10980 (WP_108567237.1, 230 aa)
  6-phospho-D-glucono-1,5-lactone + H2O = 6-phospho-D-gluconate + H(+)
- Gnd, 6-phosphogluconate dehydrogenase (COG0362; EC 1.1.1.44): D0Y50_RS10935 (WP_108567247.1, 517 aa)
  6-phospho-D-gluconate + NADP(+) = D-ribulose 5-phosphate + CO2 + NADPH
- Rpe, Ribulose-5-phosphate 3-epimerase (COG0036; EC 5.1.3.1): D0Y50_RS01665 (WP_108565696.1, 224 aa)
  D-ribulose 5-phosphate = D-xylulose 5-phosphate
- RpiA, Ribose 5-phosphate isomerase A (COG0120; EC 5.3.1.6): D0Y50_RS14535 (WP_108567576.1, 218 aa)
  aldehydo-D-ribose 5-phosphate = D-ribulose 5-phosphate
- TktA, Transketolase (COG0021; EC 2.2.1.1): D0Y50_RS03470 (WP_117315527.1, 664 aa)
  D-sedoheptulose 7-phosphate + D-glyceraldehyde 3-phosphate = aldehydo-D-ribose 5-phosphate + D-xylulose 5-phosphate
- TalB, Transaldolase (COG0176; EC 2.2.1.2): D0Y50_RS14880 (WP_108567507.1, 319 aa)
  D-sedoheptulose 7-phosphate + D-glyceraldehyde 3-phosphate = D-erythrose 4-phosphate + beta-D-fructose 6-phosphate
Not found in this genome: RpiB (COG0698)
